A KEGG organism pathway
Organism: Cryptococcus gattii (Eukaryotes > Fungi > Basidiomycetes > Tremellomycetes)
The steps and any description are KEGG's general ones. This genome's genes are matched to them by orthology.

Reactions
CMP-2-aminoethylphosphonate => Diacylglyceryl-2-aminoethylphosphonate. CMP-2-aminoethylphosphonate + 1,2-Diacyl-sn-glycerol <=> CMP + Diacylglyceryl-2-aminoethylphosphonate (R04920, EC 2.7.8.1). Catalysed by ethanolaminephosphotransferase: CGB_F0130C.
N-Trimethyl-2-aminoethylphosphonate => CMP-N-trimethyl-2-aminoethylphosphonate. CTP + N-Trimethyl-2-aminoethylphosphonate <=> Diphosphate + CMP-N-trimethyl-2-aminoethylphosphonate (R02590, EC 2.7.7.15). Catalysed by choline-phosphate cytidylyltransferase: CGB_A4190W.

The pathway described above: Phosphonate and phosphinate metabolism - Cryptococcus gattii
KEGG pathway cgi00440
Class: Metabolism > Metabolism of other amino acids
